Tetrahydrofolate interconversion in Candidatus Kurthia intestinigallinarum

Class: One-carbon metabolism. Proteins placed by automatic annotation (unreviewed entries).

Member: glycine hydroxymethyltransferase (EC 2.1.2.1). Genes: glyA (QI30_12110, A0A433RU13)
  (6R)-5,10-methylene-5,6,7,8-tetrahydrofolate + glycine + H2O = (6S)-5,6,7,8-tetrahydrofolate + L-serine [RHEA:15481]
Member: formate--tetrahydrofolate ligase (EC 6.3.4.3). Genes: fhs (QI30_09310, A0A433RSK8)
  (6S)-5,6,7,8-tetrahydrofolate + formate + ATP = (6R)-10-formyltetrahydrofolate + ADP + phosphate [RHEA:20221]
Member: methylenetetrahydrofolate dehydrogenase (NADP(+)) (EC 1.5.1.5); methenyltetrahydrofolate cyclohydrolase (EC 3.5.4.9). Genes: folD (QI30_07165, A0A433RVP6)
  (6R)-5,10-methylene-5,6,7,8-tetrahydrofolate + NADP(+) = (6R)-5,10-methenyltetrahydrofolate + NADPH [RHEA:22812]
  (6R)-5,10-methenyltetrahydrofolate + H2O = (6R)-10-formyltetrahydrofolate + H(+) [RHEA:23700]
Other members. Genes: QI30_03760 (A0A433RWX9)
